Nucleotide excision repair - Paracoccus fistulariae
KEGG pathway pfis03420
Organism: Paracoccus fistulariae (Prokaryotes > Bacteria > Alphaproteobacteria > Paracoccus)
Derived from the reference map by orthology, which does not show that the pathway is active here.
Only part of this genome's gene assignments is listed here.
Class: Genetic Information Processing > Replication and repair

[Genes]
ligA (JHX87_03300): DNA ligase (NAD+) [K01972; EC 6.5.1.2]
polA (JHX87_09825): DNA polymerase I [K02335; EC 2.7.7.7]
JHX87_15015: UvrD-helicase domain-containing protein [K03657; EC 5.6.2.4]
uvrA (JHX87_06090): excinuclease ABC subunit A [K03701]
uvrB (JHX87_05985): excinuclease ABC subunit B [K03702]
uvrC (JHX87_10705): excinuclease ABC subunit C [K03703]
mfd (JHX87_04580): transcription-repair coupling factor (superfamily II helicase) [K03723; EC 5.6.2.4]
